Inorganic Ion Transport and Metabolism in Smaragdicoccus niigatensis DSM 44881 NBRC 103563
Subsystem of EMBL GEMs Smaragdicoccus niigatensis DSM 44881 NBRC 103563, a genome-scale metabolic model of Smaragdicoccus niigatensis DSM 44881 NBRC 103563. It holds 25 reactions and 18 genes.
The model file names no subsystems; reactions are grouped by the subsystem or pathway that their identifiers have in BiGG, VMH, KEGG or MetaCyc, so a group may be only a fragment of its pathway.

reaction | equation | compartment | EC | gene rule | PMID
Cobalt (Co+2) ABC transporter (periplasm) | ATP [cytosol] + Co2+ [cytosol] + H2O [cytosol] → ADP [cytosol] + H+ [cytosol] + Phosphate [cytosol] + Co2+ [periplasm] | several | - | WP_081628807.1 | -
Cobalt (Co+2) transport out via proton antiport (periplasm) | Co2+ [cytosol] + H+ [periplasm] → H+ [cytosol] + Co2+ [periplasm] | several | - | WP_081628900.1 | -
Glycosyl transferase | Enterochelin + UDPglucose → H+ + UDP + Enterobactin monoglycosylated | cytosol | - | WP_018161038.1 or WP_018162536.1 | -
Glycosyl transferase | UDPglucose + Enterobactin monoglycosylated → H+ + UDP + Salmochelin-S4 | cytosol | - | WP_018161038.1 or WP_018162536.1 | -
FMNH2-dependent monooxygenase (methanesulfonate) | Reduced FMN + Methanesulfonate + O2 → Formaldehyde + FMN + H+ + H2O + Sulfite | cytosol | 1.14.14.5 | WP_018162799.1 | -
Enterochelin transport (secretion periplasm) | Enterochelin [periplasm] + H+ [periplasm] → H+ [cytosol] + Enterochelin [extracellular space] | several | - | - | -
Ferroxidase | 4 Fe2+ + 4 H+ + O2 → 4 Fe3+ + 2 H2O | periplasm | 1.16.3.1 | WP_018160180.1 or WP_081628836.1 | -
Magnesium (Mg+2) ABC transporter (ubtake, periplasm) | ATP [cytosol] + H2O [cytosol] + Magnesium [periplasm] → ADP [cytosol] + H+ [cytosol] + Magnesium [cytosol] + Phosphate [cytosol] | several | 3.6.3.2 | WP_018159747.1 or WP_018162298.1 or WP_026306657.1 | -
Manganese (Mn+2) transport out via proton antiport (periplasm) | Mn2+ [cytosol] + H+ [periplasm] → H+ [cytosol] + Mn2+ [periplasm] | several | - | WP_081628900.1 | -
Sodium proton antiporter (H:NA is 2) (periplasm) | Sodium [cytosol] + 2 H+ [periplasm] → 2 H+ [cytosol] + Sodium [periplasm] | several | - | WP_018162323.1 | -
Ammonia reversible transport (periplasm) | Ammonium [periplasm] ⇌ Ammonium [cytosol] | several | - | none (spontaneous) | -
Nickle (Ni+2) ABC transporter (periplasm) | ATP [cytosol] + H2O [cytosol] + Nickel [cytosol] → ADP [cytosol] + H+ [cytosol] + Phosphate [cytosol] + Nickel [periplasm] | several | 3.6.3.24 | WP_081628807.1 | -
Nickle (Ni+2) transport out via proton antiport (periplasm) | Nickel [cytosol] + H+ [periplasm] → H+ [cytosol] + Nickel [periplasm] | several | - | WP_081628900.1 | -
O2 transport via diffusion (periplasm) | O2 [periplasm] ⇌ O2 [cytosol] | several | - | none (spontaneous) | -
Phosphate reversible transport via symport (periplasm) | H+ [periplasm] + Phosphate [periplasm] ⇌ H+ [cytosol] + Phosphate [cytosol] | several | - | WP_018160763.1 | -
Salmochelin S4 transport secretion periplasm | H+ [periplasm] + Salmochelin-S4 [periplasm] → H+ [cytosol] + Salmochelin-S4 [extracellular space] | several | - | - | -
Cadmium (Cd+2) ABC transporter (periplasm) | ATP [cytosol] + Cadmium [cytosol] + H2O [cytosol] → ADP [cytosol] + H+ [cytosol] + Phosphate [cytosol] + Cadmium [periplasm] | several | 3.6.3.46 | WP_081628807.1 | -
Cadmium (+2) transport in via permease (no H+) | Cadmium [periplasm] → Cadmium [cytosol] | several | - | - | -
Cadmium (Cd+2) transport out via proton antiport (periplasm) | Cadmium [cytosol] + H+ [periplasm] → H+ [cytosol] + Cadmium [periplasm] | several | - | WP_081628900.1 | -
Copper (Cu+2) ABC transporter (periplasm) | ATP [cytosol] + Cu2+ [cytosol] + H2O [cytosol] → ADP [cytosol] + H+ [cytosol] + Phosphate [cytosol] + Cu2+ [periplasm] | several | 3.6.3.4 | WP_018162198.1 or WP_081628807.1 | -
Copper transport in via permease (no H+) | Cu2+ [periplasm] → Cu2+ [cytosol] | several | - | - | -
Potassium transport in via proton symport (periplasm) | H+ [periplasm] + Potassium [periplasm] → H+ [cytosol] + Potassium [cytosol] | several | - | WP_018160722.1 or WP_018163222.1 or WP_040630026.1 | -
Potassium transport out via proton antiport (periplasm) | Potassium [cytosol] + H+ [periplasm] → H+ [cytosol] + Potassium [periplasm] | several | - | WP_018159264.1 or WP_026306436.1 | -
Zinc (Zn+2) ABC transporter, efflux (periplasm) | ATP [cytosol] + H2O [cytosol] + Zinc [cytosol] → ADP [cytosol] + H+ [cytosol] + Phosphate [cytosol] + Zinc [periplasm] | several | 3.6.3.5 | WP_081628807.1 | -
Zinc transport in via permease (no H+) | Zinc [periplasm] → Zinc [cytosol] | several | - | - | -

Genes: WP_081628807.1, WP_081628900.1, WP_018162198.1, WP_018161038.1, WP_018162536.1, WP_018162799.1, WP_018160180.1, WP_081628836.1, WP_018160722.1, WP_018163222.1, WP_040630026.1, WP_018159264.1, WP_026306436.1, WP_018159747.1, WP_018162298.1, WP_026306657.1, WP_018162323.1, WP_018160763.1